Organism: Medicago truncatula
Source: MapMan bin assignment (PLAZA 5.0)

Genes assigned to this bin (2):
- Medtr2g094090
- Medtr4g059560

MapMan bin: Protein modification > phosphorylation > CAMK protein kinase superfamily > protein kinase (GRIK)
Identifier: 18.4.5.9
Parent bin: Protein modification > phosphorylation > CAMK protein kinase superfamily
